A KEGG organism pathway
Organism: Magnolia sinica (Eukaryotes > Plants > other Core angiosperms > Magnolia family)
Projected from a reference pathway through KEGG orthologs, so not all of it need apply to this organism.

[Interactions and regulation (reference wiring, genes placed by orthology)]
131222679 [DRS2]/131251154 [DRS2]/131223868 [DRS2] binds 131236953 [TMEM30] group (131236953 [TMEM30], 131221124 [TMEM30], 131241446 [TMEM30], 131243197 [TMEM30]).
131222679 [DRS2]/131251154 [DRS2]/131223868 [DRS2] changes state to Phosphatidylserine.
131222908 [MAP2K1] phosphorylates 131253184 [ERK].
131253184 [ERK] indirectly induces expression of 131218904 [ATP2A].
131258284 [RAB5B]/131236934 [RAB5C]/131243058 [RAB5C] binds 131246069 [VPS3] group (131246069 [VPS3], 131248648 [VPS8], 131219520 [VPS11], 131245575 [VPS16], 131236746 [VPS18], 131230383 [VPS33A]).
S-Adenosyl-L-methionine activates 131226279 [DNMT3]/131231091 [DNMT3].
131226279 [DNMT3]/131231091 [DNMT3] indirectly inhibits 131228662 [DUSP2S].
131228662 [DUSP2S] inhibits 131253184 [ERK].
131251086 [PQLC2]/131227566 [PQLC2]/131228932 [PQLC2] changes state to L-Arginine.
131219520 [VPS11] group (131219520 [VPS11], 131245575 [VPS16], 131236746 [VPS18], 131230383 [VPS33A], 131240189 [VPS39], 131242968 [VPS41]) binds 131223081 [RAB7A] group (131223081 [RAB7A], 131223082 [RAB7A], 131253778 [RAB7A], 131256793 [RAB7A]).

[Genes]
131221896: sphingosine kinase 1-like [K04718; EC 2.7.1.91]
131253184: mitogen-activated protein kinase homolog NTF6-like isoform X1 [K04371; EC 2.7.11.24]
131222908: mitogen-activated protein kinase kinase 6 [K04368; EC 2.7.12.2]
131226279: PWWP domain-containing protein 1-like isoform X1 [K17398; EC 2.1.1.37]
131231091: PWWP domain-containing protein 1-like [K17398; EC 2.1.1.37]
131218904: calcium-transporting ATPase 3, endoplasmic reticulum-type isoform X1 [K05853; EC 7.2.2.10]
131228662: protein-tyrosine-phosphatase IBR5 isoform X1 [K04459; EC 3.1.3.16, 3.1.3.48]
131222679: phospholipid-transporting ATPase 3 isoform X1 [K14802; EC 7.6.2.1]
131251154: phospholipid-transporting ATPase 1 [K14802; EC 7.6.2.1]
131223868: phospholipid-transporting ATPase 1-like [K14802; EC 7.6.2.1]
131236953: ALA-interacting subunit 1-like isoform X1 [K26935]
131221124: ALA-interacting subunit 1-like [K26935]
131241446: ALA-interacting subunit 3-like [K26935]
131243197: putative ALA-interacting subunit 2 [K26935]
131248085: rac-like GTP-binding protein ARAC3 isoform X1 [K04392]
131237195: rac-like GTP-binding protein 5 [K04392]
131223046: rac-like GTP-binding protein ARAC7 [K04392]
131255473: rac-like GTP-binding protein 3 [K04392]
131243528: rac-like GTP-binding protein ARAC3 [K04392]
131245309: rac-like GTP-binding protein RAC2 [K04392]
131225678: calreticulin-like isoform X1 [K08057]
131240172: calreticulin-3-like isoform X1 [K08057]
131231618: calreticulin-like isoform X1 [K08057]
131246405: calreticulin-3-like [K08057]
131258284: ras-related protein RHN1-like isoform X1 [K07888]
131236934: ras-related protein Rab5 isoform X1 [K07889]
131243058: ras-related protein RHN1 [K07889]
131246069: vacuolar sorting protein 3 isoform X1 [K20177]
131248648: uncharacterized protein LOC131248648 isoform X1 [K20178]
131219520: vacuolar protein-sorting-associated protein 11 homolog [K20179]
131245575: protein VACUOLELESS1 [K20180]
131236746: vacuolar sorting protein 18 isoform X1 [K20181]
131230383: vacuolar protein-sorting-associated protein 33 homolog isoform X1 [K20182]
131240189: vacuolar sorting protein 39 [K20183]
131242968: vacuolar protein sorting-associated protein 41 homolog isoform X1 [K20184]
131223081: ras-related protein Rab7-like [K07897; EC 3.6.5.2]
131223082: ras-related protein Rab7 [K07897; EC 3.6.5.2]
131253778: ras-related protein Rab7 isoform X1 [K07897; EC 3.6.5.2]
131256793: ras-related protein Rab7-like [K07897; EC 3.6.5.2]
131251086: uncharacterized protein LOC131251086 isoform X1 [K23678]
131227566: uncharacterized protein LOC131227566 isoform X1 [K23678]
131228932: uncharacterized protein LOC131228932 [K23678]
131232770: arginase 1, mitochondrial [K01476; EC 3.5.3.1]
131219967: ornithine decarboxylase 1A, chloroplastic-like [K01581; EC 4.1.1.17]
131237206: ornithine decarboxylase 1B, chloroplastic-like [K01581; EC 4.1.1.17]
131243218: ornithine decarboxylase-like [K01581; EC 4.1.1.17]
131233845: cytochrome b-c1 complex subunit Rieske-4, mitochondrial-like [K00411; EC 7.1.1.8]
131219602: triacylglycerol lipase 2-like isoform X1 [K01052; EC 3.1.1.13]
131219603: triacylglycerol lipase 2-like [K01052; EC 3.1.1.13]
131237705: triacylglycerol lipase 1-like isoform X1 [K01052; EC 3.1.1.13]
131229687: triacylglycerol lipase 1 isoform X1 [K01052; EC 3.1.1.13]

This pathway is Efferocytosis - Magnolia sinica.
KEGG pathway msin04148
Class: Cellular Processes > Transport and catabolism
